One subsystem of EMBL GEMs Pelobacter acetylenicus DSM 3246, a genome-scale metabolic model of Pelobacter acetylenicus DSM 3246: 74 reactions and 46 genes.
The model file names no subsystems; reactions are grouped by the subsystem or pathway that their identifiers have in BiGG, VMH, KEGG or MetaCyc, so a group may be only a fragment of its pathway.

1. Adenylate kinase, EC 2.7.4.3
   AMP + ATP <=> 2 ADP  (cytosol)
   Genes: WP_072287992.1

2. Adentylate kinase (GTP), EC 2.7.4.4
   AMP + GTP <=> ADP + GDP  (cytosol)
   Genes: WP_072287992.1

3. Adentylate kinase (ITP)
   AMP + ITP <=> ADP + IDP  (cytosol)
   Genes: WP_072287992.1

4. Ap4A synthetase, EC 2.7.7
   2 ATP + H+ => P1,P4-Bis(5'-adenosyl) tetraphosphate + Diphosphate  (cytosol)
   Genes: WP_072286952.1

5. Ap4A hydrolase, EC 3.6.1.41
   P1,P4-Bis(5'-adenosyl) tetraphosphate + H2O => 2 ADP + 2 H+  (cytosol)
   Genes: WP_072288194.1

6. Cytidylate kinase (CMP), EC 2.7.4.25
   ATP + CMP <=> ADP + CDP  (cytosol)
   Genes: WP_072287856.1

7. Nucleoside-diphosphate kinase (ATP:CDP), EC 2.7.4.6
   ATP + CDP <=> ADP + CTP  (cytosol)
   Genes: WP_072285437.1

8. Nucleoside triphosphate pyrophosphorylase (ctp), EC 3.6.1.8
   CTP + H2O => CMP + H+ + Diphosphate  (cytosol)
   Genes: WP_072287471.1

9. Ribonucleoside-diphosphate reductase (CDP), EC 1.17.4.1
   CDP + Reduced thioredoxin => DCDP + H2O + Oxidized thioredoxin  (cytosol)
   Genes: WP_072286498.1 or WP_072287831.1

10. Cytidylate kinase (dCMP), EC 2.7.4.25
   ATP + DCMP <=> ADP + DCDP  (cytosol)
   Genes: WP_072287856.1

11. Nucleoside-diphosphate kinase (ATP:dCDP), EC 2.7.4.6
   ATP + DCDP <=> ADP + DCTP  (cytosol)
   Genes: WP_072285437.1

12. Nucleoside triphosphate pyrophosphorylase (dctp), EC 3.6.1.65
   DCTP + H2O => DCMP + H+ + Diphosphate  (cytosol)
   Genes: WP_072287471.1

13. 5'-nucleotidase (dCMP), EC 3.1.3.89
   DCMP + H2O => Deoxycytidine + Phosphate  (cytosol)
   Genes: WP_072285570.1 or WP_072286376.1

14. Deoxycytidine deaminase, EC 3.5.4.5
   Deoxycytidine + H+ + H2O => Deoxyuridine + Ammonium  (cytosol)
   Genes: WP_072286924.1

15. Deoxyuridine phosphorylase, EC 2.4.2.4
   Deoxyuridine + Phosphate <=> 2-Deoxy-D-ribose 1-phosphate + Uracil  (cytosol)
   Genes: WP_072285433.1

16. Purine-nucleoside phosphorylase (Deoxyadenosine), EC 2.4.2.1
   Deoxyadenosine + Phosphate <=> 2-Deoxy-D-ribose 1-phosphate + Adenine  (cytosol)
   Genes: WP_072285433.1

17. Purine-nucleoside phosphorylase (Deoxyguanosine), EC 2.4.2.4
   Deoxyguanosine + Phosphate <=> 2-Deoxy-D-ribose 1-phosphate + Guanine  (cytosol)
   Genes: WP_072285433.1

18. Purine-nucleoside phosphorylase (Deoxyinosine), EC 2.4.2.4
   Deoxyinosine + Phosphate <=> 2-Deoxy-D-ribose 1-phosphate + Hypoxanthine  (cytosol)
   Genes: WP_072285433.1

19. Hypoxanthine dehydrogenase, EC 1.17.1.4
   H2O + Hypoxanthine + NAD+ => H+ + NADH + Xanthine  (cytosol)
   Genes: WP_072286441.1

20. Purine-nucleoside phosphorylase (Xanthosine), EC 2.4.2.1
   Phosphate + Xanthosine <=> Alpha-D-Ribose 1-phosphate + Xanthine  (cytosol)
   Genes: WP_072285433.1

21. Purine-nucleoside phosphorylase (Adenosine), EC 2.4.2.1
   Adenosine + Phosphate <=> Adenine + Alpha-D-Ribose 1-phosphate  (cytosol)
   Genes: WP_072285433.1 or WP_072287308.1

22. Adenine deaminase, EC 3.5.4.2
   Adenine + H+ + H2O => Hypoxanthine + Ammonium  (cytosol)
   Genes: WP_072288197.1

23. Hypoxanthine phosphoribosyltransferase (Hypoxanthine), EC 2.4.2.8
   Hypoxanthine + 5-Phospho-alpha-D-ribose 1-diphosphate => IMP + Diphosphate  (cytosol)
   Genes: WP_072286914.1 or WP_072287826.1

24. 5'-nucleotidase (IMP), EC 3.1.3.5
   H2O + IMP => Inosine + Phosphate  (cytosol)
   Genes: WP_072285570.1

25. Purine-nucleoside phosphorylase (Inosine), EC 2.4.2.15
   Inosine + Phosphate <=> Hypoxanthine + Alpha-D-Ribose 1-phosphate  (cytosol)
   Genes: WP_072285433.1

26. Purine-nucleoside phosphorylase (Guanosine), EC 2.4.2.15
   Guanosine + Phosphate <=> Guanine + Alpha-D-Ribose 1-phosphate  (cytosol)
   Genes: WP_072285433.1

27. Guanine deaminase, EC 3.5.4.3
   Guanine + H+ + H2O => Ammonium + Xanthine  (cytosol)
   Genes: WP_072287809.1

28. Xanthine phosphoribosyltransferase, EC 2.4.2.8
   5-Phospho-alpha-D-ribose 1-diphosphate + Xanthine => Diphosphate + Xanthosine 5'-phosphate  (cytosol)
   Genes: WP_072286914.1

29. 5'-nucleotidase (XMP), EC 3.1.3.5
   H2O + Xanthosine 5'-phosphate => Phosphate + Xanthosine  (cytosol)
   Genes: WP_072285570.1

30. Guanine phosphoribosyltransferase, EC 2.4.2.8
   Guanine + 5-Phospho-alpha-D-ribose 1-diphosphate => GMP + Diphosphate  (cytosol)
   Genes: WP_072286914.1 or WP_072287826.1

31. Guanylate kinase (GMP:ATP), EC 2.7.4.8
   ATP + GMP <=> ADP + GDP  (cytosol)
   Genes: WP_072287355.1

32. Pyrimidine-nucleoside phosphorylase (uracil), EC 2.4.2.3
   Phosphate + Uridine <=> Alpha-D-Ribose 1-phosphate + Uracil  (cytosol)
   Genes: WP_072286923.1

33. Uracil phosphoribosyltransferase, EC 2.4.2.9
   5-Phospho-alpha-D-ribose 1-diphosphate + Uracil => Diphosphate + UMP  (cytosol)
   Genes: WP_072287695.1

34. 5'-nucleotidase (UMP), EC 3.1.3.5
   H2O + UMP => Phosphate + Uridine  (cytosol)
   Genes: WP_072285570.1 or WP_072286502.1

35. UMP kinase, EC 2.7.4.4
   ATP + UMP <=> ADP + UDP  (cytosol)
   Genes: WP_072287068.1 or WP_072287141.1 or WP_072287888.1

36. Adenine phosphoribosyltransferase, EC 2.4.2.8
   Adenine + 5-Phospho-alpha-D-ribose 1-diphosphate => AMP + Diphosphate  (cytosol)
   Genes: WP_072286914.1 or WP_072287470.1

37. Diguanylate cyclase
   2 GTP => 2 Diphosphate + Cyclic diguanosine monophosphate  (cytosol)
   Genes: WP_072285456.1 or WP_072285615.1 or WP_072285649.1 or WP_072285868.1 or WP_072286798.1 or WP_072287568.1 or WP_072501917.1 or WP_072502068.1 or WP_083558453.1 or WP_083558466.1 or WP_083558657.1

38. GTP diphosphohydrolase, EC 3.6.1.5
   GTP + 2 H2O => GMP + 2 H+ + 2 Phosphate  (cytosol)
   Genes: WP_072285630.1

39. GTP amine hydrolysis (spontaneous)
   GTP + H+ + H2O => Ammonium + XTP  (cytosol)
   Genes: none (spontaneous)

40. Nucleoside triphosphate pyrophosphorylase (xtp), EC 3.6.1.66
   H2O + XTP => H+ + Diphosphate + Xanthosine 5'-phosphate  (cytosol)
   Genes: WP_072285442.1

41. Linear diguanylate phosphodiesterase
   H2O + 5-Phosphoguanylyl(3->5)guanosine => 2 GMP + H+  (cytosol)

42. Nucleoside-diphosphate kinase (ATP:GDP), EC 2.7.4.6
   ATP + GDP <=> ADP + GTP  (cytosol)
   Genes: WP_072285437.1

43. Nucleoside-diphosphate kinase (ATP:UDP), EC 2.7.4.6
   ATP + UDP <=> ADP + UTP  (cytosol)
   Genes: WP_072285437.1

44. Nucleoside triphosphate pyrophosphorylase (utp), EC 3.6.1.8
   H2O + UTP => H+ + Diphosphate + UMP  (cytosol)
   Genes: WP_072287471.1

45. Nicotinate-nucleotide adenylyltransferase, EC 2.7.7.18
   ATP + H+ + Nicotinate D-ribonucleotide <=> Deamino-NAD+ + Diphosphate  (cytosol)
   Genes: WP_072286902.1

46. 5'-nucleotidase (CMP), EC 3.1.3.91
   CMP + H2O => Cytidine + Phosphate  (cytosol)
   Genes: WP_072285570.1 or WP_072286502.1

47. Cytidine deaminase, EC 3.5.4.5
   Cytidine + H+ + H2O => Ammonium + Uridine  (cytosol)
   Genes: WP_072286924.1

48. 5'-nucleotidase (AMP), EC 3.1.3.5
   AMP + H2O => Adenosine + Phosphate  (cytosol)
   Genes: WP_072285570.1

49. Adenosine kinase, EC 2.7.1.74
   Adenosine + ATP => ADP + AMP + H+  (cytosol)
   Genes: WP_072287992.1

50. Nucleoside triphosphate pyrophosphorylase (gtp), EC 3.6.1.8
   GTP + H2O => GMP + H+ + Diphosphate  (cytosol)
   Genes: WP_072287471.1

51. Nucleoside triphosphate pyrophosphorylase (atp), EC 3.6.1.8
   ATP + H2O => AMP + H+ + Diphosphate  (cytosol)
   Genes: WP_072287471.1

52. Ribonucleoside-diphosphate reductase (ADP), EC 1.17.4.1
   ADP + Reduced thioredoxin => DADP + H2O + Oxidized thioredoxin  (cytosol)
   Genes: WP_072286498.1 or WP_072287831.1

53. Deoxyadenylate kinase, EC 2.7.4.3
   ATP + DAMP <=> ADP + DADP  (cytosol)
   Genes: WP_072287671.1 or WP_072287992.1

54. Nucleoside-diphosphate kinase (ATP:dADP), EC 2.7.4.6
   ATP + DADP <=> ADP + DATP  (cytosol)
   Genes: WP_072285437.1

55. DATP amine hydrolysis (spontaneous)
   DATP + H+ + H2O => DITP + Ammonium  (cytosol)
   Genes: none (spontaneous)

56. Nucleoside triphosphate pyrophosphorylase (ditp), EC 3.6.1.66
   DITP + H2O => DIMP + H+ + Diphosphate  (cytosol)
   Genes: WP_072285442.1

57. 5'-nucleotidase (dIMP)
   DIMP + H2O => Deoxyinosine + Phosphate  (cytosol)
   Genes: WP_072286376.1

58. Nucleoside triphosphate pyrophosphorylase (datp), EC 3.6.1.19
   DATP + H2O => DAMP + H+ + Diphosphate  (cytosol)
   Genes: WP_072287471.1

59. 5'-nucleotidase (dAMP), EC 3.1.3.89
   DAMP + H2O => Deoxyadenosine + Phosphate  (cytosol)
   Genes: WP_072285570.1 or WP_072286376.1

60. Ribonucleoside-diphosphate reductase (GDP), EC 1.17.4.1
   GDP + Reduced thioredoxin => DGDP + H2O + Oxidized thioredoxin  (cytosol)
   Genes: WP_072286498.1 or WP_072287831.1

61. Deoxyguanylate kinase (dGMP:ATP), EC 2.7.4.8
   ATP + DGMP <=> ADP + DGDP  (cytosol)
   Genes: WP_072287355.1

62. Nucleoside-diphosphate kinase (ATP:dGDP), EC 2.7.4.6
   ATP + DGDP <=> ADP + DGTP  (cytosol)
   Genes: WP_072285437.1

63. Nucleoside triphosphate pyrophosphorylase (dgtp), EC 3.6.1.19
   DGTP + H2O => DGMP + H+ + Diphosphate  (cytosol)
   Genes: WP_072287471.1

64. 5'-nucleotidase (dGMP), EC 3.1.3.89
   DGMP + H2O => Deoxyguanosine + Phosphate  (cytosol)
   Genes: WP_072285570.1 or WP_072286376.1

65. Nucleoside triphosphate tripolyhydrolase, EC 3.1.5.1
   DGTP + H2O => Deoxyguanosine + Inorganic triphosphate  (cytosol)
   Genes: WP_083558808.1

66. Ribonucleoside-diphosphate reductase (UDP), EC 1.17.4.1
   Reduced thioredoxin + UDP => DUDP + H2O + Oxidized thioredoxin  (cytosol)
   Genes: WP_072286498.1 or WP_072287831.1

67. Nucleoside-diphosphate kinase (ATP:dUDP), EC 2.7.4.6
   ATP + DUDP <=> ADP + DUTP  (cytosol)
   Genes: WP_072285437.1

68. DUTP diphosphatase, EC 3.6.1.23
   DUTP + H2O => DUMP + H+ + Diphosphate  (cytosol)
   Genes: WP_072287728.1

69. 5'-nucleotidase (dUMP), EC 3.1.3.89
   DUMP + H2O => Deoxyuridine + Phosphate  (cytosol)
   Genes: WP_072285570.1 or WP_072286376.1

70. Thymidylate synthase, EC 2.1.1.45
   DUMP + 5,10-Methylenetetrahydrofolate => 7,8-Dihydrofolate + DTMP  (cytosol)
   Genes: WP_072285900.1 or WP_072288014.1

71. DTMP kinase, EC 2.7.4.9
   ATP + DTMP <=> ADP + DTDP  (cytosol)
   Genes: WP_072287611.1

72. Nucleoside-diphosphate kinase (ATP:dTDP), EC 2.7.4.6
   ATP + DTDP <=> ADP + DTTP  (cytosol)
   Genes: WP_072285437.1

73. Nucleoside triphosphate pyrophosphorylase (dttp), EC 3.6.1.19
   DTTP + H2O => DTMP + H+ + Diphosphate  (cytosol)
   Genes: WP_072287471.1

74. Uridylate kinase (dUMP), EC 2.7.4.9
   ATP + DUMP <=> ADP + DUDP  (cytosol)
   Genes: WP_072287068.1 or WP_072287141.1

Genes: WP_072288197.1, WP_072287992.1, WP_072286914.1, WP_072287470.1, WP_072288194.1, WP_072286952.1, WP_072286924.1, WP_072287856.1, WP_072287671.1, WP_072287355.1, WP_072285456.1, WP_072285615.1, WP_072285649.1, WP_072285868.1, WP_072286798.1, WP_072287568.1, WP_072501917.1, WP_072502068.1, WP_083558453.1, WP_083558466.1, WP_083558657.1, WP_072287611.1, WP_072285433.1, WP_072287728.1, WP_072285630.1, WP_072287809.1, WP_072287826.1, WP_072286441.1, WP_072285437.1, WP_072286902.1, WP_072285570.1, WP_072286376.1, WP_072286502.1, WP_072287471.1, WP_072285442.1, WP_083558808.1, WP_072287308.1, WP_072286923.1, WP_072286498.1, WP_072287831.1, WP_072285900.1, WP_072288014.1, WP_072287068.1, WP_072287141.1, WP_072287888.1, WP_072287695.1

Subsystem: Nucleotide Salvage Pathway